Terpenoid backbone biosynthesis in Chitinophaga terrae Kim and Jung 2007 DSM 23920
Subsystem of EMBL GEMs Chitinophaga terrae Kim and Jung 2007 DSM 23920, a genome-scale metabolic model of Chitinophaga terrae Kim and Jung 2007 DSM 23920. It holds 3 reactions and 2 genes.
The model file names no subsystems; reactions are grouped by the subsystem or pathway that their identifiers have in BiGG, VMH, KEGG or MetaCyc, so a group may be only a fragment of its pathway.

1. 1-hydroxy-2-methyl-2-(E)-butenyl 4-diphosphate reductase (dmpp), EC 1.17.1.2
   H+ + 1-hydroxy-2-methyl-2-(E)-butenyl 4-diphosphate + Nicotinamide adenine dinucleotide phosphate - reduced => Dimethylallyl diphosphate + H2O + Nicotinamide adenine dinucleotide phosphate  (cytosol)
   Genes: WP_089763259.1

2. Hydroxymethylglutaryl-CoA lyase, EC 4.1.3.4
   Hydroxymethylglutaryl CoA => Acetoacetate + Acetyl-CoA  (cytosol)
   Genes: WP_089765657.1

3. 1-hydroxy-2-methyl-2-(E)-butenyl 4-diphosphate reductase (ipdp), EC 1.17.1.2
   H+ + 1-hydroxy-2-methyl-2-(E)-butenyl 4-diphosphate + Nicotinamide adenine dinucleotide phosphate - reduced => H2O + Isopentenyl diphosphate + Nicotinamide adenine dinucleotide phosphate  (cytosol)
   Genes: WP_089763259.1